Transport, Outer Membrane in Nonlabens spongiae JCM 13191
Subsystem of EMBL GEMs Nonlabens spongiae JCM 13191, a genome-scale metabolic model of Nonlabens spongiae JCM 13191. It holds 10 reactions and 2 genes.
The model file names no subsystems; reactions are grouped by the subsystem or pathway that their identifiers have in BiGG, VMH, KEGG or MetaCyc, so a group may be only a fragment of its pathway.

reaction | equation | compartment | EC | gene rule | PMID
3-methylbutanoic acid transport via diffusion (extracellular to periplasm) | 3-Methylbutanoic acid [extracellular space] ⇌ 3-Methylbutanoic acid [periplasm] | several | - | WP_085767631.1 or WP_085768232.1 | -
Arsenate transporter (extracellular to periplasm) | Arsenate [extracellular space] ⇌ Arsenate [periplasm] | several | - | WP_085767631.1 or WP_085768232.1 | -
Catechol transport via diffusion  extracellular to periplasm | Catechol [extracellular space] ⇌ Catechol [periplasm] | several | - | - | -
Fe(III)hydroxamine transport via ton system (extracellular) | Fe(III)hydroxamate [extracellular space] + H+ [periplasm] → H+ [cytosol] + Fe(III)hydroxamate [periplasm] | several | - | - | -
Fe-enterobactin transport via ton system (extracellular) | Fe-enterobactin [extracellular space] + H+ [periplasm] → H+ [cytosol] + Fe-enterobactin [periplasm] | several | - | - | -
Isobutyrate transport via diffusion (extracellular to periplasm) | Isobutyrate [extracellular space] ⇌ Isobutyrate [periplasm] | several | - | WP_085767631.1 or WP_085768232.1 | -
KDO(2)-lipid IV A transport via vector (periplasm to extracellular) | KDO(2)-lipid IV(A) [periplasm] → KDO(2)-lipid IV(A) [extracellular space] | several | - | - | -
Oxalate:Formate antiporter (extracellular to periplasm) | Oxalate [extracellular space] ⇌ Oxalate [periplasm] | several | - | WP_085767631.1 or WP_085768232.1 | -
Salmochelin S4 Fe III transport via ton system extracellular | H+ [periplasm] + Salmochelin-S4-Fe-III [extracellular space] → H+ [cytosol] + Salmochelin-S4-Fe-III [periplasm] | several | - | - | -
Toluene  outer membrane porin transport | Toluene [extracellular space] ⇌ Toluene [periplasm] | several | - | WP_085767631.1 or WP_085768232.1 | -